MapMan bin: RNA biosynthesis > transcriptional regulation > NF-Y transcription factor complex > component NF-YA
Species: Oryza sativa ssp. indica
Database: MapMan bin assignment (PLAZA 5.0)
Identifier: 15.5.49.1
Parent bin: RNA biosynthesis > transcriptional regulation > NF-Y transcription factor complex

Genes assigned to this bin (11):
- OsR498G0713551400.01
- OsR498G0204863800.01
- OsR498G1018652100.01
- OsR498G0306667600.01
- OsR498G0306182900.01
- OsR498G0305311800.01
- OsR498G0714735400.01
- OsR498G0306861700.01
- OsR498G0815364700.01
- OsR498G1222120400.01
- OsR498G1222095800.01
